Protoheme biosynthesis in Aurantibacter aestuarii

Class: Porphyrin-containing compound metabolism. Proteins placed by automatic annotation (unreviewed entries).

Sub-pathway: protoheme from protoporphyrin-IX
Step 1 of 1: protoporphyrin ferrochelatase (EC 4.98.1.1); coproporphyrin ferrochelatase (EC 4.99.1.9). Genes: hemH (C7H52_03780, A0A2T1ND94)
  heme b + 2 H(+) = protoporphyrin IX + Fe(2+) [RHEA:22584]
  Fe-coproporphyrin III + 2 H(+) = coproporphyrin III + Fe(2+) [RHEA:49572]
